EMBL GEMs Chryseobacterium arachidis DSM 27619: Membrane Metabolism
Organism: Chryseobacterium arachidis DSM 27619
10 reactions and 1 gene.
The model file names no subsystems; reactions are grouped by the subsystem or pathway that their identifiers have in BiGG, VMH, KEGG or MetaCyc, so a group may be only a fragment of its pathway.

reaction | equation | compartment | EC | gene rule | PMID
FASm220 | 3 H+ + (S)-Methylmalonyl-CoA + 2 NADPH + Arachidic acid → CO2 + CoA + H2O + 2 NADP+ + Methyl behenic acid | cytosol | - | WP_072963582.1 | -
FASm240 | 3 H+ + (S)-Methylmalonyl-CoA + 2 NADPH + Methyl behenic acid → CO2 + CoA + H2O + 2 NADP+ + Dimethyl lignoceric acid | cytosol | - | WP_072963582.1 | -
FASm260 | 3 H+ + (S)-Methylmalonyl-CoA + 2 NADPH + Dimethyl lignoceric acid → CO2 + CoA + H2O + 2 NADP+ + Tri-methyl hexacosanoate | cytosol | - | WP_072963582.1 | -
FASm280 | 3 H+ + (S)-Methylmalonyl-CoA + 2 NADPH + Tri-methyl hexacosanoate → CO2 + CoA + H2O + 2 NADP+ + Tetra-methyl octacosanoate | cytosol | - | WP_072963582.1 | -
PDIMAS | 2 H+ + 2 Tetra-methyl octacosanoate + Phthiocerol A → 2 H2O + Phthiocerol dimycocerosate A (Mtb) | cytosol | - | - | -
GGLUCT2 | 5 L Glutamyl L alanine → L-Alanine + 5-Oxoproline | cytosol | - | - | -
PREPTHS | 14 H+ + 2 Malonyl-CoA + 2 (S)-Methylmalonyl-CoA + 10 NADPH + Eicosanoyl-ACP (n-C20:0) → 2 CO2 + 4 CoA + 5 H2O + 10 NADP+ + Phthiocerol precursor bound ACP | cytosol | - | WP_072963582.1 | -
PREPHACPH | H2O + Phthiocerol precursor bound ACP → Acyl carrier protein + H+ + Phthiocerol precursor | cytosol | - | - | -
PHTHDLS | H+ + Phthiocerol precursor → CO2 + Phthiodolone | cytosol | - | - | -
PHTHS | S-Adenosyl-L-methionine + NADPH + Phthiodolone → S-Adenosyl-L-homocysteine + NADP+ + Phthiocerol A | cytosol | - | - | -